Target: Ccdc175
Organism: Rattus norvegicus (translated from human by orthology)
Identifier: Q5PQJ9
Protein name: Coiled-coil domain-containing protein 175

Regulation collected from pathway and interaction resources:
1. A0A0G2JSI8 regulates transcription of Ccdc175 [HTRIdb; PMID 20610535]